Organism: Corynebacterium canis. Proteins placed by automatic annotation (unreviewed entries).

Sub-pathway: isopentenyl diphosphate from 1-deoxy-D-xylulose 5-phosphate
Step 1 of 6: 1-deoxy-D-xylulose-5-phosphate reductoisomerase (EC 1.1.1.267). Genes: dxr (FRX94_11145, A0A5C5U6U9)
  2-C-methyl-D-erythritol 4-phosphate + NADP(+) = 1-deoxy-D-xylulose 5-phosphate + NADPH + H(+) [RHEA:13717]
Step 2 of 6: 2-C-methyl-D-erythritol 4-phosphate cytidylyltransferase (EC 2.7.7.60). Genes: ispD (FRX94_06910, A0A5C5UIM4)
  2-C-methyl-D-erythritol 4-phosphate + CTP + H(+) = 4-CDP-2-C-methyl-D-erythritol + diphosphate [RHEA:13429]
Step 3 of 6: 4-(cytidine 5'-diphospho)-2-C-methyl-D-erythritol kinase (EC 2.7.1.148). Genes: ispE (FRX94_09275, A0A5C5UD90)
  4-CDP-2-C-methyl-D-erythritol + ATP = 4-CDP-2-C-methyl-D-erythritol 2-phosphate + ADP + H(+) [RHEA:18437]
Step 4 of 6: 2-C-methyl-D-erythritol 2,4-cyclodiphosphate synthase (EC 4.6.1.12). Genes: ispF (FRX94_06905, A0A5C5UIT5)
  4-CDP-2-C-methyl-D-erythritol 2-phosphate = 2-C-methyl-D-erythritol 2,4-cyclic diphosphate + CMP [RHEA:23864]
Step 5 of 6: (E)-4-hydroxy-3-methylbut-2-enyl-diphosphate synthase (flavodoxin) (EC 1.17.7.3). Genes: ispG (FRX94_11135, A0A5C5U6P6)
  (2E)-4-hydroxy-3-methylbut-2-enyl diphosphate + oxidized [flavodoxin] + H2O + 2 H(+) = 2-C-methyl-D-erythritol 2,4-cyclic diphosphate + reduced [flavodoxin] [RHEA:43604]
Step 6 of 6: 4-hydroxy-3-methylbut-2-enyl diphosphate reductase (EC 1.17.7.4). Genes: ispH (FRX94_09930, A0A5C5U9E2)
  isopentenyl diphosphate + 2 oxidized [2Fe-2S]-[ferredoxin] + H2O = (2E)-4-hydroxy-3-methylbut-2-enyl diphosphate + 2 reduced [2Fe-2S]-[ferredoxin] + 2 H(+) [RHEA:24488]
  dimethylallyl diphosphate + 2 oxidized [2Fe-2S]-[ferredoxin] + H2O = (2E)-4-hydroxy-3-methylbut-2-enyl diphosphate + 2 reduced [2Fe-2S]-[ferredoxin] + 2 H(+) [RHEA:24825]

Pathway: isopentenyl diphosphate biosynthesis via DXP pathway (isoprenoid biosynthesis) in Corynebacterium canis.
